A KEGG organism pathway
Organism: Corynebacterium riegelii (Prokaryotes > Bacteria > Actinomycetota > Corynebacterium)
Derived from the reference map by orthology, which does not show that the pathway is active here.
Only part of this genome's gene assignments is listed here.

Reaction sequence 1
(1) D-Fructose 6-phosphate <=> D-Mannose 6-phosphate. D-Mannose 6-phosphate <=> D-Fructose 6-phosphate (R00772, EC 5.3.1.8). Catalysed by mannose-6-phosphate isomerase: AK829_07125.
(2) D-Mannose 6-phosphate <=> D-Mannose 1-phosphate (R01818, EC 5.4.2.8). Catalysed by phosphomannomutase: AK829_00225, manB (AK829_07130).
(3) D-Mannose 1-phosphate => GDP-mannose. GTP + D-Mannose 1-phosphate <=> Diphosphate + GDP-mannose (R00885, EC 2.7.7.13). Catalysed by mannose-1-phosphate guanylyltransferase: AK829_07150.

Further reactions
* D-Fructose 6-phosphate => D-Fructose 1,6-bisphosphate. ATP + D-Fructose 6-phosphate <=> ADP + D-Fructose 1,6-bisphosphate (R00756, EC 2.7.1.11). Catalysed by ATP-dependent phosphofructokinase / diphosphate-dependent phosphofructokinase: AK829_04395.
* D-Fructose 1,6-bisphosphate => D-Fructose 6-phosphate. D-Fructose 1,6-bisphosphate + H2O <=> D-Fructose 6-phosphate + Orthophosphate (R00762, EC 3.1.3.11). Catalysed by fructose-1,6-bisphosphatase II: glpX (AK829_05495).
* D-Fructose 6-phosphate <=> D-Fructose 1,6-bisphosphate. Diphosphate + D-Fructose 6-phosphate <=> Orthophosphate + D-Fructose 1,6-bisphosphate (R00764, EC 2.7.1.90). Catalysed by ATP-dependent phosphofructokinase / diphosphate-dependent phosphofructokinase: AK829_04395.
* D-Fructose 1,6-bisphosphate <=> D-Glyceraldehyde 3-phosphate. D-Fructose 1,6-bisphosphate <=> Glycerone phosphate + D-Glyceraldehyde 3-phosphate (R01068, EC 4.1.2.13). Catalysed by fructose-bisphosphate aldolase, class II: AK829_11375.
* D-Glyceraldehyde 3-phosphate <=> Glycerone phosphate (R01015, EC 5.3.1.1). Catalysed by triosephosphate isomerase (TIM): AK829_03155.
* D-Fructose 1-phosphate <=> Glycerone phosphate + D-Glyceraldehyde (R02568, EC 4.1.2.13). Catalysed by fructose-bisphosphate aldolase, class II: AK829_11375.
* D-Allose 6-phosphate <=> D-Allulose 6-phosphate (R09030, EC 5.3.1.6). Catalysed by ribose 5-phosphate isomerase B: AK829_00330.

Name of this pathway: Fructose and mannose metabolism - Corynebacterium riegelii
KEGG pathway crie00051
Class: Metabolism > Carbohydrate metabolism

Modules complete in this genome
* GDP-Man biosynthesis, Fru-6P => GDP-Man (M01000)
